Organism: Streptomyces murinus. Proteins placed by automatic annotation (unreviewed entries).

Member: valine dehydrogenase (NAD(+)) (EC 1.4.1.23). Genes: HDA42_003761 (A0A7W3RMM4)
  L-valine + NAD(+) + H2O = 3-methyl-2-oxobutanoate + NH4(+) + NADH + H(+) [RHEA:30763]

Pathway: L-valine degradation (amino-acid degradation) in Streptomyces murinus.
